Cell cycle organisation > cytokinesis > cell-plate formation > protein kinase (alpha-AURORA/AUR)
Oropetium thomaeum, MapMan bin assignment (PLAZA 5.0)

Identifier: 13.4.2.1
Parent bin: Cell cycle organisation > cytokinesis > cell-plate formation

Genes assigned to this bin (1):
- Ot_Chr3_g07366
